Hexose metabolism in Dyella marensis

Class: Carbohydrate metabolism. Proteins placed by automatic annotation (unreviewed entries).

Member: aldose 1-epimerase (EC 5.1.3.3). Genes: SAMN02799615_01118 (A0A1I2ARQ0)
  alpha-D-glucose = beta-D-glucose [RHEA:10264]
